A KEGG organism pathway
Organism: Paenilisteria newyorkensis (Prokaryotes > Bacteria > Bacilli > Paenilisteria)
Genes are placed on KEGG's reference pathway by orthology. The organism may not use every step.

## Reactions
Malonyl-CoA + Acyl-carrier protein => Malonyl-[acyl-carrier protein]. Malonyl-CoA + Acyl-carrier protein <=> CoA + Malonyl-[acyl-carrier protein] (R01626, EC 2.3.1.39). Catalysed by [acyl-carrier-protein] S-malonyltransferase: fabD (OTR81_13955).
Apo-[acyl-carrier protein] => Acyl-carrier protein. CoA + Apo-[acyl-carrier protein] <=> Adenosine 3',5'-bisphosphate + Acyl-carrier protein (R01625, EC 2.7.8.7). Catalysed by holo-[acyl-carrier protein] synthase: acpS (OTR81_00210).

## Other genes on the map
OTR81_13940: acyl carrier protein [K02078]

This pathway is Mycolic acid biosynthesis - Paenilisteria newyorkensis.
KEGG pathway lnw00074
Class: Metabolism > Lipid metabolism

Mycolic acids are alpha-alkyl, beta-hydroxy long-chain fatty acids, which are essential components of the cell walls of mycobacteria and related bacteria such as Nocardia and Rhodococcus. The structures of mycolic acids are composed of a meromycolic chain and an alpha-branch. Functional groups and carbon chain lengths vary depending on the genus, species and strain levels of bacteria. Corynebacteria also synthesize mycolic acids, called corynomycolic acids, which are shorter and less modified than mycobacterial mycolic acids. In mycobacteria, the biosynthetic pathway starts with de novo synthesis and elongation of fatty acids by FAS I and FAS II, respectively. FAS II products undergo further elongation, desaturation and modification to produce meromycolic acids, while carboxylation of very-long-chain acyl-CoA further elongated by FAS I yields carboxyacyl-CoA (alpha-branch). Mycolic beta-ketoester formed by condensation of the activated meromycolic chain and the carboxylated acyl chain, upon reduction, leads to the mature mycolate, TMM (trehalose monomycolate). Mycolyltransferase (Ag85) then catalyzes the transfer of a mycolate from TMM to the cell wall arabinogalactan and to other TMMs to form mAGP and TDM (trehalose dimycolate), respectively.
